Clusters of the STRING functional association network
Organism: Pseudomonas citronellolis

Amino acid permease/ SLC12A domain, and Amino acid/polyamine transporter I: rocE_1, yveA, steT, gabP_5, puuP_4
Purine-cytosine permease Fcy2/21/22, and Amino acid/polyamine transporter I: puuP_1, ANI12748.1, proY_2, ANI15051.1, ANI17566.1, puuP_3
Mixed, incl. Ureohydrolase, and TPP-binding enzyme, conserved site: gbh_2, ANI16490.1, ANI16491.1, putP_3, aruI_2
Mixed, incl. (S)-ureidoglycine aminohydrolase, cupin domain, and FAD dependent oxidoreductase: gltC_1, potD_1, ANI12568.1, hdaH_1, gabP_2, puuB_4, ANI15046.1, tmoT_1, ANI15050.1, ANI15071.1, puuB_6, glpC, yabJ_2, ANI15673.1, puuB_2, puuB_13, ANI17156.1, ycaD_3, ANI18127.1, nicB, czcO, yabJ_6, ANI18228.1
(S)-ureidoglycine aminohydrolase, cupin domain, and FAD dependent oxidoreductase: gabP_2, puuB_4, ANI15046.1, tmoT_1, ANI15050.1, ANI15071.1, puuB_6, glpC, yabJ_2, ANI15673.1, puuB_2, puuB_13, ANI17156.1, ycaD_3, ANI18127.1
Mixed, incl. EutQ-like cupin domain, and MSF-type transporter YcaD-like: tmoT_1, ANI15050.1, ANI15071.1, puuB_6, puuB_13, ANI17156.1, ycaD_3, ANI18127.1
Mixed, incl. GTP binding domain, and rRNA pseudouridine synthesis: engB, ychF, pth, lolB, ANI13305.1, prfA, prmC, murI, obgE, rluD, rluB_1, cmk, rluC, sppA, der_1, rlmB
Mixed, incl. Flavin-binding monooxygenase-like, and NYN domain: gltC_1, nicB, czcO, yabJ_6, ANI18228.1
GTP binding domain, and rRNA pseudouridine synthesis: engB, obgE, rluD, rluB_1, cmk, der_1, rlmB
Polyamine biosynthetic process, and Amino acid salvage: speD, ldc, mtaD, mtnA, ANI14202.1, rutD_1, hcaT, mtnB, mtnD, mtnC, ANI14414.1, speE_2, ramA_2, iaaM, ANI15755.1, adiA, speE_1, speA, ANI18055.1, aguA_2
Amino acid salvage, and Polyamine biosynthesis: speD, mtaD, mtnA, ANI14202.1, rutD_1, hcaT, mtnB, mtnD, mtnC, ANI14414.1, speE_2, speE_1
Polyamine biosynthesis, and Amino acid salvage: speD, mtaD, mtnA, ANI14202.1, speE_2, speE_1
S-adenosylmethionine cycle, and MFS_1 like family: hcaT, mtnB, mtnD, mtnC, ANI14414.1
Putrescine biosynthetic process: ldc, adiA, speA, ANI18055.1, aguA_2
Prosthetic group metabolic process, and Nitrate metabolic process: fdhF_1, fdhD, ANI13021.1, modE, ANI13115.1, mobA_1, moaB_1, moeA_1, nasA_2, nasE, nasD, nasA_1, mopII, ANI15106.1, ANI15291.1, moaE_1, moaD_1, moaC_1, ANI15297.1, mobA_2, moaB_2, moeA_2, moaA_2, fdhF_2, ANI15460.1, moaB_3, fsr, thcD_1, moaA_4, cysA_2, modB, modA, mopA, ANI16365.1, narI, narJ, narY, narG_1, narK_1, moaA_5, cbf2, narV, narW, narH, narG_2, narK_2, narT, moeA_3, moaB_4, moaE_2, moaD_2, moaC_2, ANI17407.1, alkT, rubA2, rubA1
Prosthetic group metabolic process, and Molybdate ion transport: fdhF_1, fdhD, ANI13021.1, modE, mobA_1, moaB_1, moeA_1, mopII, ANI15291.1, moaE_1, moaD_1, moaC_1, ANI15297.1, mobA_2, moaB_2, moeA_2, moaA_2, fdhF_2, moaB_3, moaA_4, cysA_2, modB, modA, mopA, moeA_3, moaB_4, moaE_2, moaD_2, moaC_2
Prosthetic group metabolic process, and Molybdate ion transport: ANI13021.1, modE, mobA_1, moaB_1, moeA_1, mopII, moaE_1, moaD_1, moaC_1, mobA_2, moaB_2, moeA_2, moaA_2, moaB_3, moaA_4, cysA_2, modB, modA, mopA, moeA_3, moaB_4, moaE_2, moaD_2, moaC_2
Prosthetic group metabolic process: moaB_1, moeA_1, moaE_1, moaD_1, moaC_1, moaB_2, moeA_2, moaA_2, moaA_4, moeA_3, moaB_4, moaE_2, moaD_2, moaC_2
Molybdenum cofactor biosynthesis: moaC_1, moaB_2, moeA_2, moaA_2, moaA_4, moeA_3, moaB_4, moaC_2
Molybdate ion transport: ANI13021.1, modE, cysA_2, modB, modA, mopA
YdeP-like, MopB domain, and FdhD/NarQ family: fdhF_1, fdhD, ANI15291.1, ANI15297.1, fdhF_2
Nitrate metabolic process, and Nitronate monooxygenase: ANI13115.1, nasA_2, nasE, nasD, nasA_1, ANI15106.1, ANI15460.1, fsr, thcD_1, ANI16365.1, narI, narJ, narY, narG_1, narK_1, moaA_5, cbf2, narV, narW, narH, narG_2, narK_2, narT, ANI17407.1, alkT, rubA2, rubA1
Nitrate metabolic process, and Nitronate monooxygenase: ANI13115.1, nasA_2, nasE, nasD, nasA_1, ANI15106.1, ANI15460.1, ANI16365.1, narI, narJ, narY, narG_1, narK_1, narV, narW, narH, narG_2, narK_2, narT
Nitrate metabolic process: ANI16365.1, narI, narJ, narY, narG_1, narK_1, narV, narW, narH, narG_2, narK_2, narT
Nitrate reductase complex, and TorD-like superfamily: narI, narJ, narY, narG_1, narK_1
Nitrate reductase complex, and TorD-like superfamily: narV, narW, narH, narG_2, narK_2
Nitronate monooxygenase, and Nitrite reductase activity: ANI13115.1, nasA_2, nasE, nasD, nasA_1, ANI15106.1, ANI15460.1
Rubredoxin, and Reductase C-terminal: thcD_1, ANI17407.1, alkT, rubA2, rubA1
Mixed, incl. Thiamine diphosphate metabolic process, and Biotin biosynthesis: thiS, thiG, bioA, bioB, bioF, bioH_1, bioC_1, bioD1, ANI13030.1, thiE, thiD, moeB, hcnC, mutT, ANI14885.1, ANI14954.1, ANI14955.1, A9C11_13580, ANI14957.1, ANI14958.1, ANI14959.1, thiM, ANI16864.1, thiC
Thiamine diphosphate metabolic process, and Ubiquitin-like modifier activating enzyme activity: thiS, thiG, thiE, thiD, moeB, hcnC, mutT, ANI14954.1, ANI14955.1, A9C11_13580, ANI14957.1, ANI14958.1, ANI14959.1, thiM, thiC
Thiamine diphosphate metabolic process, and NUDIX domain: thiS, thiG, moeB, mutT, thiC
Mixed, incl. Asp/Glu/Hydantoin racemase, and Methyltransferase HemK-like: ychF, pth, prfA, prmC, murI
Mixed, incl. Uncharacterised MFS-type transporter YbfB, and Ubiquitin-like modifier activating enzyme activity: ANI14954.1, ANI14955.1, A9C11_13580, ANI14957.1, ANI14958.1, ANI14959.1
Biotin biosynthesis, and 8-amino-7-oxononanoate synthase activity: bioA, bioB, bioF, bioH_1, bioC_1, bioD1, ANI16864.1
Porphyrin and chlorophyll metabolism: hemF, hemL_1, hemC, hemD, hemX, ANI12819.1, hemB, ANI13116.1, cobJ, cobH, cobK, ANI18346.1, bchI, yciC_3, ANI13182.1, cobM, hemL_2, hemA, hemH, ANI13401.1, hemL1, sumT_1, btuR, cobB_3, bluB, cobD, cobD-2, cobQ, cobP, cobT, pspB, cobS, sumT_2, cysG, hemN_3, hemN_2, hemE
Cobalamin metabolic process: cobJ, cobH, cobK, ANI13182.1, cobM, sumT_1, btuR, cobB_3, bluB, cobD, cobD-2, cobQ, cobP, cobT, pspB, cobS
Threonine-phosphate decarboxylase activity, and CobB/CobQ-like glutamine amidotransferase: btuR, bluB, cobD, cobD-2, cobQ
Tetrapyrrole methylase, and Cobalamin metabolic process: cobJ, cobK, ANI13182.1, cobM, sumT_1
Heme biosynthetic process: hemF, hemL_1, hemC, hemD, hemX, ANI12819.1, hemB, ANI13116.1, hemL_2, hemA, hemH, ANI13401.1, hemL1, sumT_2, cysG, hemN_3, hemN_2, hemE
Protoporphyrinogen IX metabolic process, and Siroheme metabolic process: hemL_1, hemC, hemD, hemX, ANI12819.1, hemB, hemL_2, hemA, hemL1, sumT_2, cysG
